Pathway: Pinene, camphor and geraniol degradation - Mycolicibacterium brumae
KEGG pathway mbrm00907
Organism: Mycolicibacterium brumae (Prokaryotes > Bacteria > Actinomycetota > Mycolicibacterium)
Genes are placed on KEGG's reference pathway by orthology. The organism may not use every step.
Only part of this genome's gene assignments is listed here.
Class: Metabolism > Metabolism of terpenoids and polyketides

## Reactions
* 3-Hydroxy-3-(4-methylpent-3-en-1-yl)glutaryl-CoA => 7-Methyl-3-oxo-6-octenoyl-CoA. 3-Hydroxy-3-(4-methylpent-3-en-1-yl)glutaryl-CoA <=> 7-Methyl-3-oxo-6-octenoyl-CoA + Acetate (R08090, EC 4.1.3.4). Catalysed by hydroxymethylglutaryl-CoA lyase: L2Z93_002750.
* (2E)-5-Methylhexa-2,4-dienoyl-CoA => 3-Hydroxy-5-methylhex-4-enoyl-CoA. (2E)-5-Methylhexa-2,4-dienoyl-CoA + H2O <=> 3-Hydroxy-5-methylhex-4-enoyl-CoA (R08093, EC 4.2.1.17). Catalysed by enoyl-CoA hydratase: L2Z93_000780, L2Z93_002572, L2Z93_002641; 3-hydroxyacyl-CoA dehydrogenase / enoyl-CoA hydratase / 3-hydroxybutyryl-CoA epimerase: L2Z93_000591.
* 3-Hydroxy-5-methylhex-4-enoyl-CoA => 5-Methyl-3-oxo-4-hexenoyl-CoA. 3-Hydroxy-5-methylhex-4-enoyl-CoA + NAD+ <=> 5-Methyl-3-oxo-4-hexenoyl-CoA + NADH + H+ (R08094, EC 1.1.1.35). Catalysed by 3-hydroxyacyl-CoA dehydrogenase / enoyl-CoA hydratase / 3-hydroxybutyryl-CoA epimerase: L2Z93_000591.
* cis-2-Methyl-5-isopropylhexa-2,5-dienoyl-CoA => 3-Hydroxy-2,6-dimethyl-5-methylene-heptanoyl-CoA. cis-2-Methyl-5-isopropylhexa-2,5-dienoyl-CoA + H2O <=> 3-Hydroxy-2,6-dimethyl-5-methylene-heptanoyl-CoA (R06411, EC 4.2.1.17). Catalysed by enoyl-CoA hydratase: L2Z93_000780, L2Z93_002572, L2Z93_002641; 3-hydroxyacyl-CoA dehydrogenase / enoyl-CoA hydratase / 3-hydroxybutyryl-CoA epimerase: L2Z93_000591.
* trans-2-Methyl-5-isopropylhexa-2,5-dienoyl-CoA => 3-Hydroxy-2,6-dimethyl-5-methylene-heptanoyl-CoA. trans-2-Methyl-5-isopropylhexa-2,5-dienoyl-CoA + H2O <=> 3-Hydroxy-2,6-dimethyl-5-methylene-heptanoyl-CoA (R06412, EC 4.2.1.17). Catalysed by enoyl-CoA hydratase: L2Z93_000780, L2Z93_002572, L2Z93_002641; 3-hydroxyacyl-CoA dehydrogenase / enoyl-CoA hydratase / 3-hydroxybutyryl-CoA epimerase: L2Z93_000591.
